S-adenosyl-L-methionine biosynthesis in Arsukibacterium tuosuense

Class: Amino-acid biosynthesis. Proteins placed by automatic annotation (unreviewed entries).

Sub-pathway: S-adenosyl-L-methionine from L-methionine
Step 1 of 1: methionine adenosyltransferase (EC 2.5.1.6). Genes: metK (SAMN06297280_1955, A0A285IUR3)
  L-methionine + ATP + H2O = S-adenosyl-L-methionine + phosphate + diphosphate [RHEA:21080]
